L-kynurenine degradation in Bradyrhizobium neotropicale

Class: Amino-acid degradation. Proteins placed by automatic annotation (unreviewed entries).

Sub-pathway: L-alanine and anthranilate from L-kynurenine
Step 1 of 1: kynureninase (EC 3.7.1.3). Genes: kynU (AXW67_04590, A0A176ZDA8)
  L-kynurenine + H2O = anthranilate + L-alanine + H(+) [RHEA:16813]
  3-hydroxy-L-kynurenine + H2O = 3-hydroxyanthranilate + L-alanine + H(+) [RHEA:25143]
